A KEGG organism pathway
Organism: Desemzia incerta (Prokaryotes > Bacteria > Bacilli > Desemzia)
The steps and any description are KEGG's general ones. This genome's genes are matched to them by orthology.

Reactions:
  1-Hydroxymethylnaphthalene => 1-Naphthaldehyde. 1-Hydroxymethylnaphthalene + NAD+ <=> 1-Naphthaldehyde + NADH + H+ (R06917, EC 1.1.1.1). Catalysed by S-(hydroxymethyl)glutathione dehydrogenase / alcohol dehydrogenase: QNK01_01675, QNK01_02355; acetaldehyde dehydrogenase / alcohol dehydrogenase: adhE (QNK01_05230).
  (2-Naphthyl)methanol => 2-Naphthaldehyde. (2-Naphthyl)methanol + NAD+ <=> 2-Naphthaldehyde + NADH + H+ (R06927, EC 1.1.1.1). Catalysed by S-(hydroxymethyl)glutathione dehydrogenase / alcohol dehydrogenase: QNK01_01675, QNK01_02355; acetaldehyde dehydrogenase / alcohol dehydrogenase: adhE.

Name of this pathway: Naphthalene degradation - Desemzia incerta
KEGG pathway dinc00626
Class: Metabolism > Xenobiotics biodegradation and metabolism
